5-deoxystrigol biosynthesis

Organism: Zea mays Oh43
Source: MaizeGDB_E2P2_Oh43 E2P2 pathway table (computationally predicted pathway/genome database)

Identifier: PWY-7101
Pathway class: Plant Hormone Biosynthesis
Linked pathways: β-carotene -> β-carotene biosynthesis
Evidence in the reference record: computational

Summary (from the reference record of this pathway):
General Background Strigolactones are plant hormones that stimulate the branching and growth of symbiotic arbuscular mycorrhizal fungi, but inhibit plant shoot branching. They promote the probability of establishment of a symbiotic association between the plant and the fungi. The first strigolactone ((+)-strigol) was described from Gossypium hirsutum (cotton) infected by the root parasitic weeds Striga (witchweed) (hence the name). It has been shown that the seeds of the parasites germinated only if they were exposed to stimulant molecules present in the root exudate of the host. Although the nature of strigol was not understood at the time, it was observed that it was active at hormonal levels [PMID 17780042]. Discovery of additional strigolactones from other plants followed, such as sorgolactone from Sorghum bicolor, alectrol from Vigna unguiculata and (+)-orobanchol from Trifolium pratense (red clover). The real purpose of strigolactones, which was understood 40 years after the discovery of strigol, is to promote the formation of symbiotic associations known as arbuscular mycorrhiza, which consist of close interaction between the plants roots and Glomeromycota fungi [PMID 15944706, 16574693]. Arbuscular mycorrhiza, which are found in more than 80% of higher plant species, are one of the most ancient symbioses of land plants. The fungi acquire and deliver nutrients to the plants, which in return provide the fungi with carbohydrates produced by photosynthesis [PMID 15944687]. The lactones induce extensive hyphal branching in germinating spores of the fungi, which increases the chance of contact with the root and subsequently infecting it. The branching phenomenon has been known for more than 30 years before the identity of the chemical signal that promotes it has been traced to strigolactone. Since strigolactones are very labile and active at concentrations as low as picomolar, they are active only in close proximity to potential host roots, ensuring successful interaction between the fungi and the roots. About This Pathway Although the involvement of several dioxygenases in the pathway has been found earlier, full understanding of the earlier steps of the pathway leading to strigolactones biosynthesis was obtained only in 2012 [PMID 22422982]. The first committed step is catalyzed by a β-carotene isomerase, which converts the all-trans version of β-carotene to 9-cis-β-carotene. A dioxygenase, encoded by the CCD7 gene, cleaves this molecule between the 10' and 9' positions, producing 9-cis-10'-apo-β-carotenal (and releasing β-ionone). The key enzyme of the pathway, encoded by the CCD8 gene, catalyzes a complex reaction that involves the incorporation of two oxygen molecules and complete rearrangement, resulting in carlactone, a precursor of strigolactones that already contains some of the important structural features [PMID 22422982]. While the later steps of the pathway are not known yet, it has been proposed that only two additional steps may be necessary to obtain the synthesis of (+)-5-deoxystrigol [PMID 22422982].

Reaction steps:
1. β-carotene <=> 9-cis-β-carotene (EC 5.2.1.14; RXN-13641)
   enzyme: beta-carotene isomerase, encoded by Zm00039ab115180, Zm00039ab115320, Zm00039ab266420, Zm00039ab389070, Zm00039ab426280
2. 9-cis-β-carotene + dioxygen => 9-cis-10'-apo-β-carotenal + β-ionone (EC 1.13.11.68; RXN-13642)
   enzyme: 9-cis-beta-carotene 9',10'-cleaving dioxygenase, encoded by Zm00039ab074880
3. 9-cis-10'-apo-β-carotenal + 2 dioxygen => carlactone + (2E,4E,6E)-7-hydroxy-4-methylhepta-2,4,6-trienal (EC 1.13.11.69; RXN-13643)
   enzyme: carlactone synthase, encoded by Zm00039ab154520
4. carlactone + dioxygen + an oxidized electron carrier => carlactone carboxylate + a reduced two electron carrier + H+ (RXN-13644)
   no enzyme is linked to this step in the database
5. carlactone carboxylate + an oxidized electron carrier + H+ => (+)-5-deoxystrigol + a reduced two electron carrier (RXN-13645)
   no enzyme is linked to this step in the database

Genes (7): Zm00039ab115180, Zm00039ab115320, Zm00039ab266420, Zm00039ab389070, Zm00039ab426280, Zm00039ab074880, Zm00039ab154520
